DUMP biosynthesis in Marinobacter orientalis

Class: Pyrimidine metabolism. Proteins placed by automatic annotation (unreviewed entries).

Sub-pathway: dUMP from dCTP (dUTP route)
Step 1 of 2: dCTP deaminase (EC 3.5.4.13). Genes: dcd (HIU99_17520, A0A7Y0RFQ8)
  dCTP + H2O + H(+) = dUTP + NH4(+) [RHEA:22680]
Step 2 of 2: dUTP diphosphatase (EC 3.6.1.23). Genes: dut (HIU99_02465, A0A7Y0NJ75)
  dUTP + H2O = dUMP + diphosphate + H(+) [RHEA:10248]
